Organism: Piscinibacter XHJ-5, genome GCF_029855045.1 (Betaproteobacteria); 8 of 10 orthologous groups of one pathway present.

- ThrA, Homoserine dehydrogenase (COG0460; EC 1.1.1.3): P7V53_RS11980 (WP_280155698.1, 439 aa)
- MetC, Cystathionine gamma-synthase (COG0626; EC 2.5.1.48): P7V53_RS09345 (WP_280155213.1, 411 aa), P7V53_RS14275 (WP_280156138.1, 393 aa), P7V53_RS31355 (WP_280153403.1, 394 aa)
- MET2, Homoserine O-acetyltransferase (COG2021; EC 2.3.1.31): P7V53_RS30045 (WP_280153142.1, 389 aa)
- MET17, O-acetylhomoserine sulfhydrylase (COG2873; EC 2.5.1.49): P7V53_RS16945 (WP_280150600.1, 434 aa), P7V53_RS28840 (WP_280152925.1, 412 aa)
- MetE, Methionine synthase II (cobalamin-independent) (COG0620; EC 2.1.1.14): P7V53_RS01455 (WP_280153703.1, 339 aa), P7V53_RS09965 (WP_280155330.1, 774 aa), P7V53_RS25010 (WP_280152202.1, 373 aa)
- MetH1, Methionine synthase I (cobalamin-dependent), methyltransferase domain (COG0646; EC 2.1.1.13): P7V53_RS01170 (WP_280153647.1, 349 aa)
- MetH2, Methionine synthase I, cobalamin-binding domain (COG1410; EC 2.1.1.13): P7V53_RS01180 (WP_280153649.1, 912 aa)
- MetK, S-adenosylmethionine synthetase (COG0192; EC 2.5.1.6): P7V53_RS03520 (WP_280154095.1, 392 aa)
Not found in this genome: MetA (COG1897), MetK2 (COG1812)

Pathway or system: Methionine biosynthesis.
